Organism: Geoalkalibacter subterraneus Red1, genome GCF_000827125.1 (Thermodesulfobacteriota); 13 of 15 orthologous groups of one pathway present.

- NuoB, NADH:ubiquinone oxidoreductase 20 kD subunit (chain B) or related Fe-S oxidoreductase (COG0377; EC 7.1.1.2): GSUB_RS00655 (WP_040198674.1, 169 aa)
  a ubiquinone + NADH + 5 H(+)(in) = a ubiquinol + NAD(+) + 4 H(+)(out)
- NuoD, NADH:ubiquinone oxidoreductase 49 kD subunit (chain D) (COG0649; EC 7.1.1.2): GSUB_RS00665 (WP_040198678.1, 393 aa)
  a ubiquinone + NADH + 5 H(+)(in) = a ubiquinol + NAD(+) + 4 H(+)(out)
- NuoK, NADH:ubiquinone oxidoreductase subunit 11 or 4L (chain K) (COG0713; EC 7.1.1.2): GSUB_RS00705 (WP_040198689.1, 100 aa)
  a ubiquinone + NADH + 5 H(+)(in) = a ubiquinol + NAD(+) + 4 H(+)(out)
- NuoA, NADH:ubiquinone oxidoreductase subunit 3 (chain A) (COG0838; EC 7.1.1.2): GSUB_RS00650 (WP_040198673.1, 118 aa)
  a ubiquinone + NADH + 5 H(+)(in) = a ubiquinol + NAD(+) + 4 H(+)(out)
- NuoJ, NADH:ubiquinone oxidoreductase subunit 6 (chain J) (COG0839; EC 7.1.1.2): GSUB_RS00700 (WP_040198687.1, 167 aa)
  a ubiquinone + NADH + 5 H(+)(in) = a ubiquinol + NAD(+) + 4 H(+)(out)
- NuoC, NADH:ubiquinone oxidoreductase 27 kD subunit (chain C) (COG0852; EC 7.1.1.2): GSUB_RS00660 (WP_040198676.1, 162 aa)
  a ubiquinone + NADH + 5 H(+)(in) = a ubiquinol + NAD(+) + 4 H(+)(out)
- NuoH, NADH:ubiquinone oxidoreductase subunit 1 (chain H) (COG1005; EC 7.1.1.2): GSUB_RS00690 (WP_040198685.1, 345 aa)
  a ubiquinone + NADH + 5 H(+)(in) = a ubiquinol + NAD(+) + 4 H(+)(out)
- NuoN, NADH:ubiquinone oxidoreductase subunit 2 (chain N) (COG1007; EC 7.1.1.2): GSUB_RS00720 (WP_040198692.1, 486 aa)
  a ubiquinone + NADH + 5 H(+)(in) = a ubiquinol + NAD(+) + 4 H(+)(out)
- NuoM, NADH:ubiquinone oxidoreductase subunit 4 (chain M) (COG1008; EC 7.1.1.2): GSUB_RS00715 (WP_040198691.1, 521 aa)
  a ubiquinone + NADH + 5 H(+)(in) = a ubiquinol + NAD(+) + 4 H(+)(out)
- NuoL, Membrane H+-translocase/NADH:ubiquinone oxidoreductase subunit 5 (chain L)/Multisubunit Na+/H+ antiporter, MnhA subunit (COG1009; EC 7.1.1.2): GSUB_RS00710 (WP_040198690.1, 660 aa), GSUB_RS01770 (WP_040198926.1, 498 aa)
  a ubiquinone + NADH + 5 H(+)(in) = a ubiquinol + NAD(+) + 4 H(+)(out)
- NuoI, Formate hydrogenlyase subunit 6/NADH:ubiquinone oxidoreductase 23 kD subunit (chain I) (COG1143; EC 7.1.1.2): GSUB_RS00290 (WP_040198589.1, 250 aa), GSUB_RS00695 (WP_040198686.1, 131 aa), GSUB_RS01940 (WP_040198959.1, 547 aa), GSUB_RS08865 (WP_040200346.1, 424 aa), GSUB_RS11675 (WP_040200929.1, 56 aa)
  a ubiquinone + NADH + 5 H(+)(in) = a ubiquinol + NAD(+) + 4 H(+)(out)
- NuoF, NADH:ubiquinone oxidoreductase, NADH-binding 51 kD subunit (chain F) (COG1894; EC 7.1.1.2): GSUB_RS00675 (WP_040198682.1, 593 aa), GSUB_RS01595 (WP_040198894.1, 673 aa)
  a ubiquinone + NADH + 5 H(+)(in) = a ubiquinol + NAD(+) + 4 H(+)(out)
- NuoE, NADH:ubiquinone oxidoreductase 24 kD subunit (chain E) (COG1905; EC 7.1.1.2): GSUB_RS00670 (WP_040198680.1, 165 aa)
  a ubiquinone + NADH + 5 H(+)(in) = a ubiquinol + NAD(+) + 4 H(+)(out)
Not found in this genome: NuoG (COG1034), NDUFA12 (COG3761)

Pathway or system: NADH dehydrogenase.
